One subsystem of AGORA2 Enterobacter mori LMG 25706, a genome-scale metabolic model of Enterobacter mori LMG 25706, version 2.01: 14 reactions and 8 genes.

reaction | equation | compartment | EC | gene rule | PMID
Beta-Ureidopropionase (D-3-Amino-Isobutanoate Forming) | 3-Ureidoisobutyrate + H2O + 2 H+ => D-3-Amino-isobutanoate + CO2 + Ammonium | cytosol | - | ENTMO_RS0112785 | -
Cytosine Deaminase | cytosine + H2O + H+ => Ammonium + uracil | cytosol | 3.5.4.1 | ENTMO_RS0122125 | -
Pyrimidine-Nucleoside Phosphorylase (Uracil) | phosphate + Uridine <=> alpha-D-Ribose 1-phosphate + uracil | cytosol | 2.4.2.2, 2.4.2.3 | ENTMO_RS0100810 | -
DUTP Diphosphatase | dUTP + H2O => dUMP + H+ + Diphosphate | cytosol | 3.6.1.-, 3.6.1.23, 3.6.1.9 | ENTMO_RS0101210 | -
5-Nucleotidase (dUMP) | dUMP + H2O => Deoxyuridine + phosphate | cytosol | 3.1.3.5, 3.1.3.89 | ENTMO_RS0106190 or ENTMO_RS0119170 | -
5-Methylcytosine aminohydrolase | 5-Methylcytosine + H2O + H+ => Ammonium + Thymine | cytosol | 3.5.4.1 | ENTMO_RS0122125 | -
Thymidine Phosphorylase | phosphate + Thymidine <=> 2-Deoxy-D-ribose 1-phosphate + Thymine | cytosol | 2.4.2.2, 2.4.2.4 | ENTMO_RS0102970 | -
5-Nucleotidase (UMP) | H2O + UMP => phosphate + Uridine | cytosol | 3.1.3.5 | ENTMO_RS0106190 | -
5-Nucleotidase (dCMP) | dCMP + H2O => Deoxycytidine + phosphate | cytosol | 3.1.3.5, 3.1.3.89 | ENTMO_RS0106190 | -
Deoxycytidine Deaminase | Deoxycytidine + H2O + H+ => Deoxyuridine + Ammonium | cytosol | 3.5.4.5 | ENTMO_RS0117065 | -
5-Nucleotidase (CMP) | CMP + H2O => Cytidine + phosphate | cytosol | 3.1.3.5, 3.1.3.91 | ENTMO_RS0106190 | -
Cytidine Deaminase | Cytidine + H2O + H+ => Ammonium + Uridine | cytosol | 3.5.4.5 | ENTMO_RS0117065 | -
5-Nucleotidase (dTMP) | dTMP + H2O => phosphate + Thymidine | cytosol | 3.1.3.35, 3.1.3.5, 3.1.3.89 | ENTMO_RS0106190 | -
B-Ureidopropionase | N-carbamoyl-beta-alaninate + H2O + 2 H+ => beta-alanine + CO2 + Ammonium | cytosol | 3.5.1.6 | ENTMO_RS0112785 | -

Subsystem: Pyrimidine catabolism